IMP biosynthesis via salvage pathway in Penicillium coprophilum

Class: Purine metabolism. Proteins placed by automatic annotation (unreviewed entries).

Other members. Genes: PENCOP_c005G00740 (A0A1V6USD6)
